Pyruvate fermentation to lactate in Weissella diestrammenae

Class: Fermentation. Proteins placed by automatic annotation (unreviewed entries).

Sub-pathway: (S)-lactate from pyruvate
Step 1 of 1: L-lactate dehydrogenase (EC 1.1.1.27). Genes: ldh (H9L19_06900, A0A7G9T4S1)
  (S)-lactate + NAD(+) = pyruvate + NADH + H(+) [RHEA:23444]
